DNA damage response > nucleotide excision repair (NER) > multi-functional TFIIh complex > core module
Arabidopsis thaliana, MapMan bin assignment (PLAZA 5.0)

Identifier: 14.6.3.2
Parent bin: DNA damage response > nucleotide excision repair (NER) > multi-functional TFIIh complex
Child terms with annotated genes: DNA damage response > nucleotide excision repair (NER) > multi-functional TFIIh complex > core module > subunit XPD (1); DNA damage response > nucleotide excision repair (NER) > multi-functional TFIIh complex > core module > subunit SSL1 (1); DNA damage response > nucleotide excision repair (NER) > multi-functional TFIIh complex > core module > subunit SSL2/XPB (2); DNA damage response > nucleotide excision repair (NER) > multi-functional TFIIh complex > core module > subunit TFB1 (2); DNA damage response > nucleotide excision repair (NER) > multi-functional TFIIh complex > core module > subunit TFB2 (1); DNA damage response > nucleotide excision repair (NER) > multi-functional TFIIh complex > core module > subunit TFB4 (1); DNA damage response > nucleotide excision repair (NER) > multi-functional TFIIh complex > core module > subunit TFB5 (2)

DNA damage response > nucleotide excision repair (NER) > multi-functional TFIIh complex > core module > subunit XPD (1):
UVH6

DNA damage response > nucleotide excision repair (NER) > multi-functional TFIIh complex > core module > subunit SSL1 (1):
GTF2H2

DNA damage response > nucleotide excision repair (NER) > multi-functional TFIIh complex > core module > subunit SSL2/XPB (2):
- XPB1 (DNA repair helicase XPB1-like protein)
- XPB2 (homolog of Xeroderma pigmentosum complementation group B 2)

DNA damage response > nucleotide excision repair (NER) > multi-functional TFIIh complex > core module > subunit TFB1 (2):
AT1G55750, AT3G61420

DNA damage response > nucleotide excision repair (NER) > multi-functional TFIIh complex > core module > subunit TFB2 (1):
AT4G17020

DNA damage response > nucleotide excision repair (NER) > multi-functional TFIIh complex > core module > subunit TFB4 (1):
- AT1G18340 (basal transcription factor complex subunit-like protein)

DNA damage response > nucleotide excision repair (NER) > multi-functional TFIIh complex > core module > subunit TFB5 (2):
AT1G12400, AT1G62886
